CDP-diacylglycerol degradation in Escherichia fergusonii ATCC 35469

Class: Phospholipid metabolism. Proteins placed by automatic annotation (unreviewed entries).

Sub-pathway: phosphatidate from CDP-diacylglycerol
Step 1 of 1: CDP-diacylglycerol diphosphatase (EC 3.6.1.26). Genes: cdh (EFER_3855, B7LVC7)
  a CDP-1,2-diacyl-sn-glycerol + H2O = a 1,2-diacyl-sn-glycero-3-phosphate + CMP + 2 H(+) [RHEA:15221]
